Transport reactions in the metabolic network rhea_GEOMG of Geobacter metallireducens (strain ATCC 53774 / DSM 7210 / GS-15)

- H(+) (translocated) [generic compartment 1] + K(+) [generic compartment 1] <=> H(+) (translocated) [generic compartment 2] + K(+) [generic compartment 2]. Genes: Gmet_0038 or Gmet_0039
- 2 H(+) (translocated) [generic compartment 1] + Na(+) [generic compartment 2] <=> 2 H(+) (translocated) [generic compartment 2] + Na(+) [generic compartment 1]. Genes: Gmet_1089
- fluoride [generic compartment 1] <=> fluoride [generic compartment 2]. Genes: Gmet_3016
